Organism: Lingula anatina. Proteins placed by automatic annotation (unreviewed entries).

Member: tetrahydrofolate synthase (EC 6.3.2.17). Genes: LOC106162798 (A0A1S3IBN7)
  (6S)-5,6,7,8-tetrahydrofolyl-(gamma-L-Glu)(n) + L-glutamate + ATP = (6S)-5,6,7,8-tetrahydrofolyl-(gamma-L-Glu)(n+1) + ADP + phosphate + H(+) [RHEA:10580]
Other members. Genes: LOC106179860 (A0A1S3K9I5)

Pathway: tetrahydrofolylpolyglutamate biosynthesis (cofactor biosynthesis) in Lingula anatina.
